Bacteriochlorophyll biosynthesis in Antarctobacter albus

Class: Porphyrin-containing compound metabolism. Proteins placed by automatic annotation (unreviewed entries).

Member: magnesium chelatase (EC 6.6.1.1). Genes: OA50_04771 (A0A0B3RS02)
  protoporphyrin IX + Mg(2+) + ATP + H2O = Mg-protoporphyrin IX + ADP + phosphate + 3 H(+) [RHEA:13961]
Other members. Genes: OA50_04782 (A0A0B3RVD3), OA50_04783 (A0A0B3SJG8)
